Butanoate metabolism in Mycobacterium marseillense
Subsystem of 701042.4 (emmamglass/ProbioticsAndWomensHealth), a genome-scale metabolic model of Mycobacterium marseillense. It holds 8 reactions and 23 genes.
The model file names no subsystems; reactions are grouped by the subsystem or pathway that their identifiers have in BiGG, VMH, KEGG or MetaCyc, so a group may be only a fragment of its pathway.
Gene identifiers with a prefix, such as ntd:EGO55_02255, appear to be sequence matches in KEGG and can belong to other species.

1. (S,S)-Butane-2,3-diol:NAD+ oxidoreductase (rxn01686_c), EC 1.1.1.76
   (S,S)-2,3-Butanediol + NAD <=> NADH + H+ + ACTN  (cytosol)
   Genes: ntd:EGO55_02255 or mtim:DIR46_04435 or amyy:YIM_25895 or smal:SMALA_5245 or nre:BES08_25210 or sphr:BSY17_3782 or mbs:MRBBS_3187 or ccj:UL81_02795 or swi:Swit_3324 or sse:Ssed_2584 or pset:THL1_4406 or cmb:CSW64_18790 or dtm:BJL86_2718 or mmal:CKJ54_00390 or rpx:Rpdx1_2744

2. Acetoin:NAD+ oxidoreductase (rxn01685_c), EC 1.1.1.-, 1.1.1.304, 1.1.1.5
   ACTN + NAD <=> DTYL + NADH + H+  (cytosol)
   Genes: ntd:EGO55_02255 or mtim:DIR46_04435 or amyy:YIM_25895 or smal:SMALA_5245 or nre:BES08_25210 or sphr:BSY17_3782 or mbs:MRBBS_3187 or ccj:UL81_02795 or swi:Swit_3324 or sse:Ssed_2584 or pset:THL1_4406 or cmb:CSW64_18790 or dtm:BJL86_2718 or mmal:CKJ54_00390 or rpx:Rpdx1_2744

3. (R)-Acetoin:NAD+ oxidoreductase (rxn15373_c), EC 1.1.1.303
   (-)-acetoin + NAD <=> NADH + H+ + DTYL  (cytosol)
   Genes: mhyd:GTQ55_06805 or amyy:YIM_25895 or dtm:BJL86_2718 or pdj:D0907_04525

4. (R,R)-Butane-2,3-diol:NAD+ oxidoreductase (rxn02112_c), EC 1.1.1.4
   BDOH + NAD <=> NADH + H+ + ACTN  (cytosol)
   Genes: mhyd:GTQ55_06805 or amyy:YIM_25895 or dtm:BJL86_2718 or pdj:D0907_04525

5. RXN-8889 (rxn25216_c), EC 2.8.3.-
   4-Hydroxybutanoate + Acetyl-CoA <=> 4-Hydroxybutyryl-CoA + Acetate  (cytosol)
   Genes: dal:Dalk_4382 or arf:AR1Y2_2846

6. (E)-Glutaconate CoA-transferase (rxn15439_c), EC 2.8.3.12
   (S)-2-Hydroxyglutarate + Acetyl-CoA <=> 2-Hydroxyglutaryl-CoA + Acetate  (cytosol)
   Genes: mmal:CKJ54_02515 or sini:GT972_08450

7. Vinylacetyl-CoA delta3-delta2-isomerase (rxn02171_c), EC 5.3.3.3
   3-Butenoyl-CoA <=> Crotonyl-CoA  (cytosol)
   Genes: mmal:CKJ54_11700

8. butanal dehydrogenase (rxn34627_c), EC 1.2.1.10, 1.2.1.57, 1.2.1.87
   Butanal + NAD + CoA <=> NADH + H+ + Butyryl-CoA  (cytosol)
   Genes: mmal:CKJ54_02605

Genes: ntd:EGO55_02255, mtim:DIR46_04435, amyy:YIM_25895, smal:SMALA_5245, nre:BES08_25210, sphr:BSY17_3782, mbs:MRBBS_3187, ccj:UL81_02795, swi:Swit_3324, sse:Ssed_2584, pset:THL1_4406, cmb:CSW64_18790, dtm:BJL86_2718, mmal:CKJ54_00390, rpx:Rpdx1_2744, mhyd:GTQ55_06805, pdj:D0907_04525, dal:Dalk_4382, arf:AR1Y2_2846, mmal:CKJ54_11700, mmal:CKJ54_02515, sini:GT972_08450, mmal:CKJ54_02605